GDP-L-fucose biosynthesis via de novo pathway in Cronobacter sakazakii ATCC BAA-894

Class: Nucleotide-sugar biosynthesis. Proteins placed by automatic annotation (unreviewed entries).

Sub-pathway: GDP-L-fucose from GDP-alpha-D-mannose
Step 2 of 2: GDP-L-fucose synthase (EC 1.1.1.271). Genes: fcl (ESA_01166, A7MHG4)
  GDP-beta-L-fucose + NADP(+) = GDP-4-dehydro-alpha-D-rhamnose + NADPH + H(+) [RHEA:18885]
